Molybdopterin biosynthesis in Microbacterium saccharophilum

Class: Cofactor biosynthesis. Proteins placed by automatic annotation (unreviewed entries).

Member: molybdopterin molybdotransferase (EC 2.10.1.1). Genes: FVP74_08860 (A0A5C8HYM1)
  adenylyl-molybdopterin + molybdate = Mo-molybdopterin + AMP + H(+) [RHEA:35047]
Member: GTP 3',8-cyclase (EC 4.1.99.22). Genes: moaA (FVP74_08915, A0A5C8HYT9)
  GTP + AH2 + S-adenosyl-L-methionine = (8S)-3',8-cyclo-7,8-dihydroguanosine 5'-triphosphate + 5'-deoxyadenosine + L-methionine + A + H(+) [RHEA:49576]
Member: cyclic pyranopterin monophosphate synthase (EC 4.6.1.17). Genes: moaC (FVP74_08855, A0A5C8I1I3)
  (8S)-3',8-cyclo-7,8-dihydroguanosine 5'-triphosphate = cyclic pyranopterin phosphate + diphosphate [RHEA:49580]
Other members. Genes: FVP74_08830 (A0A5C8I153)
